Phosphotransferase system (PTS) - Aureliella helgolandensis
KEGG pathway ahel02060
Organism: Aureliella helgolandensis (Prokaryotes > Bacteria > Planctomycetota > Aureliella)
Genes are placed on KEGG's reference pathway by orthology. The organism may not use every step.
Class: Environmental Information Processing > Membrane transport

Interactions and regulation (reference wiring, genes placed by orthology)
  ptsI_1/ptsI_2 activates ptsH by phosphorylation.
  Nitrogen is linked to fruA/manP (relation type not given).

Genes
  ptsI_1 (Q31a_03350): Phosphoenolpyruvate-protein phosphotransferase [K08483; EC 2.7.3.9]
  ptsI_2 (Q31a_23940): Phosphoenolpyruvate-protein phosphotransferase [K08483; EC 2.7.3.9]
  ptsH (Q31a_23950): Phosphocarrier protein HPr [K02784]
  fruA (Q31a_23960): PTS system fructose-specific EIIABC component [K02806; EC 2.7.1.-]
  manP (Q31a_54260): PTS system mannose-specific EIIBCA component [K02806; EC 2.7.1.-]
